A KEGG organism pathway
Organism: Hydrocurvibacter mobilis (Prokaryotes > Bacteria > Campylobacterota > Hydrocurvibacte)
Genes are placed on KEGG's reference pathway by orthology. The organism may not use every step.
Only part of this genome's gene assignments is listed here.

Reactions:
- D-Glutamine => D-Glutamate. D-Glutamine + H2O <=> D-Glutamate + Ammonia (R01579, EC 3.5.1.2). Catalysed by phosphoribosylformylglycinamidine synthase subunit PurQ / glutaminase: purQ (WCX87_03060).
- D-Glutamate => UDP-N-acetylmuramoyl-L-alanyl-D-glutamate. ATP + UDP-N-acetylmuramoyl-L-alanine + D-Glutamate <=> ADP + Orthophosphate + UDP-N-acetylmuramoyl-L-alanyl-D-glutamate (R02783, EC 6.3.2.9). Catalysed by UDP-N-acetylmuramoylalanine--D-glutamate ligase: murD (WCX87_09640).
- L-Glutamate <=> D-Glutamate (R00260, EC 5.1.1.3). Catalysed by glutamate racemase: murI (WCX87_02675).
- LL-2,6-Diaminoheptanedioate <=> meso-2,6-Diaminoheptanedioate (R02735, EC 5.1.1.7). Catalysed by diaminopimelate epimerase: dapF (WCX87_10840).
- meso-2,6-Diaminoheptanedioate => L-Lysine. meso-2,6-Diaminoheptanedioate <=> L-Lysine + CO2 (R00451, EC 4.1.1.20). Catalysed by diaminopimelate decarboxylase: lysA (WCX87_02950).

This pathway is D-Amino acid metabolism - Hydrocurvibacter mobilis.
KEGG pathway hmz00470
Class: Metabolism > Metabolism of other amino acids
